A KEGG organism pathway
Organism: Nocardioides rotundus (Prokaryotes > Bacteria > Actinomycetota > Nocardioides)
Genes are placed on KEGG's reference pathway by orthology. The organism may not use every step.
Only part of this genome's gene assignments is listed here.

Reactions:
  dTDP-glucose => dTDP-4-oxo-6-deoxy-D-glucose. dTDP-glucose <=> dTDP-4-oxo-6-deoxy-D-glucose + H2O (R06513, EC 4.2.1.46). Catalysed by dTDP-glucose 4,6-dehydratase: rfbB (K8W59_15445).

This pathway is Biosynthesis of vancomycin group antibiotics - Nocardioides rotundus.
KEGG pathway nro01055
Class: Metabolism > Metabolism of terpenoids and polyketides
